A KEGG organism pathway
Organism: Lutimonas zeaxanthinifaciens (Prokaryotes > Bacteria > Bacteroidota > Lutimonas)
Derived from the reference map by orthology, which does not show that the pathway is active here.

## Reaction sequence 1 (genes listed for only part of it)
Step 1: D-Galactose <=> alpha-D-Galactose (R10619, EC 5.1.3.3). Catalysed by aldose 1-epimerase: QZH61_02395.
Step 2: alpha-D-Galactose => alpha-D-Galactose 1-phosphate. ATP + alpha-D-Galactose <=> ADP + alpha-D-Galactose 1-phosphate (R01092, EC 2.7.1.6). Catalysed by galactokinase: galK (QZH61_02390).
Step 3: alpha-D-Galactose 1-phosphate + UDP-glucose <=> UDP-alpha-D-galactose + D-Glucose 1-phosphate. Reaction R00955. No gene is listed for this step.
Step 4: UDP-alpha-D-galactose <=> UDP-glucose. UDP-glucose <=> UDP-alpha-D-galactose (R00291, EC 5.1.3.2). Catalysed by UDP-glucose 4-epimerase: galE (QZH61_00705).

## Further reactions
  D-Tagatose 6-phosphate <=> D-Tagatose 1,6-bisphosphate. D-Tagatose 6-phosphate + ATP <=> D-Tagatose 1,6-bisphosphate + ADP (R03236, EC 2.7.1.11). Catalysed by 6-phosphofructokinase 1: pfkA (QZH61_05010); ATP-dependent phosphofructokinase / diphosphate-dependent phosphofructokinase: QZH61_05020.
  D-Tagatose 6-phosphate <=> D-Tagatose 1,6-bisphosphate. CTP + D-Tagatose 6-phosphate <=> CDP + D-Tagatose 1,6-bisphosphate (R03237, EC 2.7.1.11). Catalysed by 6-phosphofructokinase 1: pfkA.
  D-Tagatose 6-phosphate <=> D-Tagatose 1,6-bisphosphate. UTP + D-Tagatose 6-phosphate <=> UDP + D-Tagatose 1,6-bisphosphate (R03238, EC 2.7.1.11). Catalysed by 6-phosphofructokinase 1: pfkA.
  D-Tagatose 6-phosphate <=> D-Tagatose 1,6-bisphosphate. ITP + D-Tagatose 6-phosphate <=> IDP + D-Tagatose 1,6-bisphosphate (R03239, EC 2.7.1.11). Catalysed by 6-phosphofructokinase 1: pfkA.
  Lactose => alpha-D-Glucose + D-Galactose. Lactose + H2O <=> alpha-D-Glucose + D-Galactose (R01678, EC 3.2.1.23). Catalysed by beta-galactosidase: QZH61_02385, QZH61_05925.
  Galactan => D-Galactose. Galactan + H2O <=> D-Galactose + Galactan (R01105, EC 3.2.1.23). Catalysed by beta-galactosidase: QZH61_02385, QZH61_05925.
  Sucrose => D-Glucose + D-Fructose. Sucrose + H2O <=> D-Fructose + D-Glucose (R00801, EC 3.2.1.20). Catalysed by alpha-glucosidase: QZH61_03190, QZH61_06095.

This pathway is Galactose metabolism - Lutimonas zeaxanthinifaciens.
KEGG pathway luy00052
Class: Metabolism > Carbohydrate metabolism
